Penicillin and cephalosporin biosynthesis - Lysinibacter sp. HNR
KEGG pathway lyh00311
Organism: Lysinibacter sp. HNR (Prokaryotes > Bacteria > Actinomycetota > Lysinibacter)
The steps and any description are KEGG's general ones. This genome's genes are matched to them by orthology.
Only part of this genome's gene assignments is listed here.
Class: Metabolism > Biosynthesis of other secondary metabolites

Reactions
  Isopenicillin N <=> Penicillin N (R04147, EC 5.1.1.17). Catalysed by isopenicillin-N epimerase: FrondiHNR_12415.
  Penicillin => Penicilloic acid. Penicillin + H2O <=> Penicilloic acid (R06363, EC 3.5.2.6). Catalysed by beta-lactamase class A: bla (FrondiHNR_06825).
